Kosakonia cowanii UFU H1
========================

Carbohydrate-active enzymes of this genome, by CAZy family (locus or protein name [GenBank protein]).
Taxonomy ID: 208223
Lineage: cellular organisms; Bacteria; Pseudomonadati; Pseudomonadota; Gammaproteobacteria; Enterobacterales; Enterobacteriaceae; Kosakonia
Glycoside Hydrolases (GH) in 70 proteins; GlycosylTransferases (GT) in 49 proteins; Polysaccharide Lyases (PL) in 4 proteins; Carbohydrate Esterases (CE) in 5 proteins; Auxiliary Activitys (AA) in 1 proteins; Carbohydrate-Binding Modules (CBM) in 12 proteins

GH1 (10): ABZS17H1_00855 [XCW68180.1]; ABZS17H1_00772 [XCW68097.1]; ABZS17H1_03265 (Ascb_3) [XCW70579.1]; ABZS17H1_00032 [XCW67358.1]; ABZS17H1_00961 [XCW68285.1]; ABZS17H1_03020 [XCW70334.1]; ABZS17H1_03045 [XCW70359.1]; ABZS17H1_01558 (Ascb_1) [XCW68879.1]; ABZS17H1_01421 [XCW68743.1]; ABZS17H1_03044 (Ascb_2) [XCW70358.1]
GH2 (2): ABZS17H1_00808 [XCW68133.1]; ABZS17H1_03338 [XCW70652.1]
GH3 (3): ABZS17H1_02714 (NagZ) [XCW70029.1]; ABZS17H1_02516 [XCW69831.1]; ABZS17H1_01568 (BglX) [XCW68889.1]
GH4 (3): ABZS17H1_00926 [XCW68250.1]; ABZS17H1_01192 [XCW68515.1]; ABZS17H1_03206 [XCW70520.1]
GH8 (2): ABZS17H1_00172 [XCW67498.1]; ABZS17H1_00180 (BcsZ) [XCW67506.1]
GH13 (3): ABZS17H1_00120 [XCW67446.1]; ABZS17H1_02269 (TreY) [XCW69586.1]; ABZS17H1_03347 (TreC) [XCW70661.1]
GH15 (2): ABZS17H1_02026 [XCW69343.1]; ABZS17H1_00959 [XCW68283.1]
GH18+CBM5 (1): ABZS17H1_03422 [XCW70736.1]
GH18+CBM73 (1): ABZS17H1_04118 [XCW71430.1]
GH20 (1): ABZS17H1_03139 [XCW70453.1]
GH23 (5): ABZS17H1_03780 (SltY) [XCW71094.1]; ABZS17H1_01938 (EmtA) [XCW69255.1]; ABZS17H1_02048 [XCW69365.1]; ABZS17H1_01165 (MltF) [XCW68488.1]; ABZS17H1_00724 (MltC) [XCW68050.1]
GH23+CBM50+CBM50 (1): ABZS17H1_03593 (MltD) (fragment) [XCW70907.1]
GH24 (6): ABZS17H1_01955 [XCW69272.1]; ABZS17H1_00598 [XCW67924.1]; ABZS17H1_03918 [XCW71232.1]; ABZS17H1_02672 [XCW69987.1]; ABZS17H1_01868 [XCW69185.1]; ABZS17H1_01112 [XCW68435.1]
GH31 (2): ABZS17H1_03015 [XCW70329.1]; ABZS17H1_00059 (YicI) [XCW67385.1]
GH32 (2): ABZS17H1_02040 [XCW69357.1]; ABZS17H1_01015 [XCW68339.1]
GH37 (2): ABZS17H1_01941 [XCW69258.1]; ABZS17H1_00195 [XCW67521.1]
GH42 (2): ABZS17H1_02232 [XCW69549.1]; ABZS17H1_01590 [XCW68911.1]
GH43 (1): ABZS17H1_03683 [XCW70997.1]
GH53 (1): ABZS17H1_01589 [XCW68910.1]
GH73 (1): ABZS17H1_02743 (FlgJ) [XCW70058.1]
GH77 (1): ABZS17H1_00291 (MalQ) [XCW67617.1]
GH88 (1): ABZS17H1_00652 [XCW67978.1]
GH102 (1): ABZS17H1_00881 (MltA) [XCW68206.1]
GH103 (1): ABZS17H1_00976 (MltB) [XCW68300.1]
GH105 (2): ABZS17H1_01828 [XCW69145.1]; ABZS17H1_04093 [XCW71405.1]
GH154 (1): ABZS17H1_00650 [XCW67976.1]
GH186 (2): ABZS17H1_02218 [XCW69535.1]; ABZS17H1_02782 (MdoG) [XCW70097.1]
GHnc (5): ABZS17H1_01702 (fragment) [XCW69021.1]; ABZS17H1_04594 [XCW71809.1]; ABZS17H1_03418 [XCW70732.1]; ABZS17H1_00121 [XCW67447.1]; ABZS17H1_02725 (YceG) [XCW70040.1]
GT1 (1): ABZS17H1_02695 [XCW70010.1]
GT2 (11): ABZS17H1_01927 [XCW69244.1]; ABZS17H1_01626 (WcaA) [XCW68947.1]; ABZS17H1_01630 (WcaE) [XCW68951.1]; ABZS17H1_00814 [XCW68139.1]; ABZS17H1_01649 [XCW68970.1]; ABZS17H1_00168 (Bcsa_1) [XCW67494.1]; ABZS17H1_01402 [XCW68724.1]; ABZS17H1_00178 (Bcsa_2) [XCW67504.1]; ABZS17H1_02781 (MdoH) [XCW70096.1]; ABZS17H1_00098 (fragment) [XCW67424.1]; ABZS17H1_00241 (ArnC) [XCW67567.1]
GT2+GT2 (1): ABZS17H1_01772 [XCW69090.1]
GT4 (6): ABZS17H1_01650 [XCW68971.1]; ABZS17H1_01641 (WcaL) [XCW68962.1]; ABZS17H1_00084 [XCW67410.1]; ABZS17H1_01654 [XCW68975.1]; ABZS17H1_01635 (WcaI) [XCW68956.1]; ABZS17H1_00086 (WaaB) [XCW67412.1]
GT5 (1): ABZS17H1_04084 (GlgA) [XCW71397.1]
GT8 (3): ABZS17H1_03470 [XCW70784.1]; ABZS17H1_00087 (WaaO) [XCW67413.1]; ABZS17H1_00088 [XCW67414.1]
GT9 (4): ABZS17H1_00094 (RfaF) [XCW67420.1]; ABZS17H1_00091 [XCW67417.1]; ABZS17H1_00083 (RfaQ) [XCW67409.1]; ABZS17H1_00093 (RfaC) [XCW67419.1]
GT19 (1): ABZS17H1_03620 (LpxB) [XCW70934.1]
GT20 (1): ABZS17H1_01806 (OtsA) [XCW69123.1]
GT26 (1): ABZS17H1_04267 (WecG) [XCW71579.1]
GT28 (1): ABZS17H1_03703 (MurG) [XCW71017.1]
GT30 (1): ABZS17H1_00081 (WaaA) [XCW67407.1]
GT35 (2): ABZS17H1_00290 (MalP) [XCW67616.1]; ABZS17H1_04083 (GlgP) [XCW71396.1]
GT51 (4): ABZS17H1_01195 (PbpC) [XCW68518.1]; ABZS17H1_00457 (MtgA) [XCW67783.1]; ABZS17H1_03651 (MrcB) [XCW70965.1]; ABZS17H1_00310 (MrcA) [XCW67636.1]
GT56 (1): ABZS17H1_04269 (fragment) [XCW71581.1]
GT73 (1): ABZS17H1_00090 (WaaZ) [XCW67416.1]
GT83 (1): ABZS17H1_00244 (ArnT) [XCW67570.1]
GT112 (1): ABZS17H1_02497 [XCW69812.1]
GT119 (2): ABZS17H1_03704 (FtsW) [XCW71018.1]; ABZS17H1_03170 (MrdB) [XCW70484.1]
GT120 (1): ABZS17H1_04268 (WzyE) [XCW71580.1]
GT121 (1): ABZS17H1_00092 [XCW67418.1]
GT126 (1): ABZS17H1_01648 [XCW68969.1]
GTnc (2): ABZS17H1_01045 [XCW68368.1]; ABZS17H1_01628 (WcaC) [XCW68949.1]
PL2 (1): ABZS17H1_03259 [XCW70573.1]
PL5 (1): ABZS17H1_02317 [XCW69632.1]
PL9 (1): ABZS17H1_04429 [XCW71741.1]
PL22 (1): ABZS17H1_00840 [XCW68165.1]
CE4 (1): ABZS17H1_03584 (PuuE) [XCW70898.1]
CE8 (2): ABZS17H1_00685 [XCW68011.1]; ABZS17H1_03076 [XCW70390.1]
CE9 (1): ABZS17H1_03146 (NagA) (fragment) [XCW70460.1]
CE11 (1): ABZS17H1_03697 (LpxC) (fragment) [XCW71011.1]
AA10+CBM5 (1): ABZS17H1_03421 [XCW70735.1]
CBM34+GH13 (1): ABZS17H1_03434 (MalZ) [XCW70748.1]
CBM48+GH13 (4): ABZS17H1_02270 (Glgx_1) [XCW69587.1]; ABZS17H1_02268 (TreZ) [XCW69585.1]; ABZS17H1_04087 (GlgB) [XCW71400.1]; ABZS17H1_04086 (Glgx_2) [XCW71399.1]
CBM50 (3): ABZS17H1_00784 (ActS) [XCW68109.1]; ABZS17H1_01849 (MepM) [XCW69166.1]; ABZS17H1_00902 (NlpD) [XCW68227.1]